Pathway: Novobiocin biosynthesis - Yersinia hibernica CFS1934
KEGG pathway yhi00401
Organism: Yersinia hibernica CFS1934 (Prokaryotes > Bacteria > Enterobacteria > Yersinia)
The steps and any description are KEGG's general ones. This genome's genes are matched to them by orthology.
Class: Metabolism > Biosynthesis of other secondary metabolites

Reactions
  L-Tyrosine <=> 3-(4-Hydroxyphenyl)pyruvate. L-Tyrosine + 2-Oxoglutarate <=> 3-(4-Hydroxyphenyl)pyruvate + L-Glutamate (R00734, EC 2.6.1.1, 2.6.1.57, 2.6.1.9). Catalysed by aspartate aminotransferase: D5F51_06145; histidinol-phosphate aminotransferase: D5F51_11700, D5F51_15035; aromatic-amino-acid transaminase: D5F51_20350.
  Prephenate => 3-(4-Hydroxyphenyl)pyruvate. Prephenate + NAD+ <=> 3-(4-Hydroxyphenyl)pyruvate + CO2 + NADH + H+ (R01728, EC 1.3.1.12). Catalysed by chorismate mutase / prephenate dehydrogenase: D5F51_14590.
